MapMan bin: minor CHO metabolism > others;cell wall > cell wall proteins > RGP
Species: Chlamydomonas reinhardtii
Database: MapMan bin assignment (MapMan 3, JGI v5.5)
Parent bin: minor CHO metabolism > others;cell wall > cell wall proteins

Genes assigned to this bin (1):
- CHLRE_13g565800v5 (uncharacterized protein)
